A/V-type ATP synthase in Ignavigranum ruoffiae CPL 242382-20

Genome GCF_023195815.2 (Bacilli); 7 of 8 orthologous groups present.

- NtpA, Archaeal/vacuolar-type H+-ATPase catalytic subunit A/Vma1 (COG1155; EC 7.1.2.2): M0R79_RS05295 (WP_248416084.1, 593 aa)
  ATP + H2O + 4 H(+)(in) = ADP + phosphate + 5 H(+)(out)
- NtpB, Archaeal/vacuolar-type H+-ATPase subunit B/Vma2 (COG1156; EC 7.1.2.2): M0R79_RS05290 (WP_092569627.1, 460 aa)
  ATP + H2O + 4 H(+)(in) = ADP + phosphate + 5 H(+)(out)
- NtpI, Archaeal/vacuolar-type H+-ATPase subunit I/STV1 (COG1269; EC 7.1.2.2): M0R79_RS07525 (WP_248415777.1, 647 aa)
  ATP + H2O + 4 H(+)(in) = ADP + phosphate + 5 H(+)(out)
- NtpE, Archaeal/vacuolar-type H+-ATPase subunit E/Vma4 (COG1390; EC 7.1.2.2): M0R79_RS05305 (WP_092569621.1, 197 aa)
  ATP + H2O + 4 H(+)(in) = ADP + phosphate + 5 H(+)(out)
- NtpD, Archaeal/vacuolar-type H+-ATPase subunit D/Vma8 (COG1394; EC 7.1.2.2): M0R79_RS05285 (WP_092569629.1, 208 aa)
  ATP + H2O + 4 H(+)(in) = ADP + phosphate + 5 H(+)(out)
- NtpF, Archaeal/vacuolar-type H+-ATPase subunit F/Vma7 (COG1436; EC 7.1.2.2): M0R79_RS05300 (WP_092569623.1, 105 aa)
  ATP + H2O + 4 H(+)(in) = ADP + phosphate + 5 H(+)(out)
- NtpC, Archaeal/vacuolar-type H+-ATPase subunit C/Vma6 (COG1527; EC 7.1.2.2): M0R79_RS07515 (WP_248415779.1, 328 aa)
  ATP + H2O + 4 H(+)(in) = ADP + phosphate + 5 H(+)(out)
Not found in this genome: NtpH (COG2811)
